Gluconeogenesis in Choiromyces venosus 120613-1

Class: Carbohydrate biosynthesis. Proteins placed by automatic annotation (unreviewed entries).

Member: triose-phosphate isomerase (EC 5.3.1.1). Genes: L873DRAFT_1816724 (A0A3N4J7I2)
  D-glyceraldehyde 3-phosphate = dihydroxyacetone phosphate [RHEA:18585]
Member: phosphoenolpyruvate carboxykinase (ATP) (EC 4.1.1.49). Genes: L873DRAFT_1811015 (A0A3N4JSC2)
  oxaloacetate + ATP = phosphoenolpyruvate + ADP + CO2 [RHEA:18617]
Member: pyruvate carboxylase (EC 6.4.1.1). Genes: L873DRAFT_1800258 (A0A3N4K3F7)
  hydrogencarbonate + pyruvate + ATP = oxaloacetate + ADP + phosphate + H(+) [RHEA:20844]
